Coenzyme metabolism > iron-sulfur cluster assembly machinery > cytosolic CIA system
Trochodendron aralioides, MapMan bin assignment (PLAZA 5.0)

Identifier: 7.11.3
Parent bin: Coenzyme metabolism > iron-sulfur cluster assembly machinery
Child terms with annotated genes: Coenzyme metabolism > iron-sulfur cluster assembly machinery > cytosolic CIA system > assembly phase (5); Coenzyme metabolism > iron-sulfur cluster assembly machinery > cytosolic CIA system > transfer phase (11)

Coenzyme metabolism > iron-sulfur cluster assembly machinery > cytosolic CIA system > assembly phase (5):
TAR629G0796, TAR371G1198, TAR371G0752, TAR629G0236, TAR629G1857

Coenzyme metabolism > iron-sulfur cluster assembly machinery > cytosolic CIA system > transfer phase (11):
TAR628G1697, TAR622G0538, TAR627G0360, TAR624G0921, TAR675G0002, TAR626G0553, TAR636G2740, TAR633G0463, TAR624G0246, TAR624G0206, TAR636G2911
